Cytoskeleton organisation > microtubular network > Kinesin microtubule-based motor protein activities > motor protein (Kinesin-4)
Coffea canephora, MapMan bin assignment (PLAZA 5.0)

Identifier: 20.1.3.3
Parent bin: Cytoskeleton organisation > microtubular network > Kinesin microtubule-based motor protein activities

Genes assigned to this bin (2):
- Cc10_g04770
- Cc10_g15880
